Target: Ntmt1
Organism: Mus musculus (translated from human by orthology)
Identifier: Q8R2U4
Protein name: N-terminal Xaa-Pro-Lys N-methyltransferase 1

Regulation collected from pathway and interaction resources:
- Myc (Myc proto-oncogene protein) activates Ntmt1 [SPIKE; PMID 17093053]
- Binding partners, no direction known: Ikbkg [InnateDB, Lit-BM-17; PMID 20098747]; Rcc1 [DIP, HINT; PMID 20668449, 26543161]